Alanine, aspartate and glutamate metabolism - Cornus florida (flowering dogwood)
KEGG pathway cflo00250
Organism: Cornus florida (flowering dogwood) (Eukaryotes > Plants > Eudicots > Dogwood family)
Derived from the reference map by orthology, which does not show that the pathway is active here.
Only part of this genome's gene assignments is listed here.
Class: Metabolism > Amino acid metabolism

[Reactions]
  4-Aminobutanoate <=> Succinate semialdehyde. 4-Aminobutanoate + Pyruvate <=> Succinate semialdehyde + L-Alanine (R10178, EC 2.6.1.96). Catalysed by 4-aminobutyrate---pyruvate transaminase: 132308760.
  L-Glutamine + 2-Oxoglutarate => L-Glutamate. 2 L-Glutamate + NAD+ <=> L-Glutamine + 2-Oxoglutarate + NADH + H+ (R00093, EC 1.4.1.14). Catalysed by glutamate synthase (NADH): 132271627.
  L-Glutamate <=> Ammonia + 2-Oxoglutarate. L-Glutamate + NADP+ + H2O <=> 2-Oxoglutarate + Ammonia + NADPH + H+ (R00248, EC 1.4.1.4). Catalysed by glutamate dehydrogenase (NADP+): 132267191.
  L-Glutamine => Ammonia + L-Glutamate. L-Glutamine + H2O <=> L-Glutamate + Ammonia (R00256, EC 6.3.5.5). Catalysed by carbamoyl-phosphate synthase large subunit: 132306999; carbamoyl-phosphate synthase small subunit: 132282781.
  L-Glutamine => Carbamoyl phosphate. 2 ATP + L-Glutamine + HCO3- + H2O <=> 2 ADP + Orthophosphate + L-Glutamate + Carbamoyl phosphate (R00575, EC 6.3.5.5). Catalysed by carbamoyl-phosphate synthase large subunit: 132306999; carbamoyl-phosphate synthase small subunit: 132282781.
  2-Oxoglutaramate => 2-Oxoglutarate. 2-Oxoglutaramate + H2O <=> 2-Oxoglutarate + Ammonia (R00269, EC 3.5.1.3). Catalysed by omega-amidase: 132275976.
  L-Glutamine => D-Glucosamine 6-phosphate. L-Glutamine + D-Fructose 6-phosphate <=> L-Glutamate + D-Glucosamine 6-phosphate (R00768, EC 2.6.1.16). Catalysed by glutamine---fructose-6-phosphate transaminase (isomerizing): 132299372.
  L-Glutamine => 5-Phosphoribosylamine. 5-Phosphoribosylamine + Diphosphate + L-Glutamate <=> L-Glutamine + 5-Phospho-alpha-D-ribose 1-diphosphate + H2O (R01072, EC 2.4.2.14). Catalysed by amidophosphoribosyltransferase: 132300820.
  L-Alanine => Pyruvate. L-Alanine + Glyoxylate <=> Pyruvate + Glycine (R00369, EC 2.6.1.44). Catalysed by alanine-glyoxylate transaminase / (R)-3-amino-2-methylpropionate-pyruvate transaminase: 132283485; alanine-glyoxylate transaminase / serine-glyoxylate transaminase / serine-pyruvate transaminase: 132311477.
  2-Oxosuccinamate => Oxaloacetate. 2-Oxosuccinamate + H2O <=> Oxaloacetate + Ammonia (R00348, EC 3.5.1.3). Catalysed by omega-amidase: 132275976.
  L-Aspartate <=> Oxaloacetate. L-Aspartate + 2-Oxoglutarate <=> Oxaloacetate + L-Glutamate (R00355, EC 2.6.1.1). Catalysed by aspartate aminotransferase, chloroplastic: 132285522; aspartate aminotransferase, mitochondrial: 132308969.
  L-Aspartate => N6-(1,2-Dicarboxyethyl)-AMP. GTP + IMP + L-Aspartate <=> GDP + Orthophosphate + N6-(1,2-Dicarboxyethyl)-AMP (R01135, EC 6.3.4.4). Catalysed by adenylosuccinate synthase: 132292183.
  N6-(1,2-Dicarboxyethyl)-AMP => Fumarate. N6-(1,2-Dicarboxyethyl)-AMP <=> Fumarate + AMP (R01083, EC 4.3.2.2). Catalysed by adenylosuccinate lyase: 132312135.
  L-Aspartate => N-Carbamoyl-L-aspartate. Carbamoyl phosphate + L-Aspartate <=> Orthophosphate + N-Carbamoyl-L-aspartate (R01397, EC 2.1.3.2). Catalysed by aspartate carbamoyltransferase catalytic subunit: 132312189.
  L-Aspartate => N-(L-Arginino)succinate. ATP + L-Citrulline + L-Aspartate <=> AMP + Diphosphate + N-(L-Arginino)succinate (R01954, EC 6.3.4.5). Catalysed by argininosuccinate synthase: 132282764.
  N-(L-Arginino)succinate => Fumarate. N-(L-Arginino)succinate <=> Fumarate + L-Arginine (R01086, EC 4.3.2.1). Catalysed by argininosuccinate lyase: 132278434.
